TRNA-queuosine biosynthesis in Maritimibacter harenae

Class: tRNA modification. Proteins placed by automatic annotation (unreviewed entries).

Member: tRNA-guanosine(34) preQ1 transglycosylase (EC 2.4.2.29). Genes: tgt (GQE99_09030, A0A845M9I7)
  7-aminomethyl-7-carbaguanine + guanosine(34) in tRNA = 7-aminomethyl-7-carbaguanosine(34) in tRNA + guanine [RHEA:24104]
Member: S-adenosylmethionine:tRNA ribosyltransferase-isomerase (EC 2.4.99.17). Genes: queA (GQE99_09465, A0A845LZM4)
  7-aminomethyl-7-carbaguanosine(34) in tRNA + S-adenosyl-L-methionine = epoxyqueuosine(34) in tRNA + adenine + L-methionine + 2 H(+) [RHEA:32155]
Member: epoxyqueuosine reductase (EC 1.17.99.6). Genes: queG (GQE99_19160, A0A845MAK2)
  epoxyqueuosine(34) in tRNA + AH2 = queuosine(34) in tRNA + A + H2O [RHEA:32159]
